Organism: Oropetium thomaeum
Source: MapMan bin assignment (PLAZA 5.0)

Genes assigned to this bin (3):
- Ot_Chr2_g06064
- Ot_Chr9_g02232
- Ot_Chr9_g23139

MapMan bin: Protein biosynthesis > ribosome biogenesis > large ribosomal subunit (LSU) > LSU proteome > component RPL34
Identifier: 17.1.2.1.34
Parent bin: Protein biosynthesis > ribosome biogenesis > large ribosomal subunit (LSU) > LSU proteome
